Organism: Bordetella genomosp. 4. Proteins placed by automatic annotation (unreviewed entries).

Sub-pathway: (S)-3-hydroxy-3-methylglutaryl-CoA from (R)-mevalonate
Step 1 of 1: hydroxymethylglutaryl-CoA reductase (EC 1.1.1.88). Genes: CAL20_16930 (A0A261TZ29)
  (R)-mevalonate + 2 NAD(+) + CoA = (3S)-3-hydroxy-3-methylglutaryl-CoA + 2 NADH + 2 H(+) [RHEA:14833]

Pathway: (R)-mevalonate degradation (metabolic intermediate metabolism) in Bordetella genomosp. 4.
